Tetrahydrofolate interconversion in Roseovarius gaetbuli

Class: One-carbon metabolism. Proteins placed by automatic annotation (unreviewed entries).

Member: glycine hydroxymethyltransferase (EC 2.1.2.1); D-alanine 2-hydroxymethyltransferase (EC 2.1.2.7). Genes: glyA1 (ROG8370_02939, A0A1X6ZWX3)
  (6R)-5,10-methylene-5,6,7,8-tetrahydrofolate + glycine + H2O = (6S)-5,6,7,8-tetrahydrofolate + L-serine [RHEA:15481]
  (6R)-5,10-methylene-5,6,7,8-tetrahydrofolate + D-alanine + H2O = 2-methylserine + (6S)-5,6,7,8-tetrahydrofolate [RHEA:10064]
Member: methylenetetrahydrofolate reductase (NADH) (EC 1.5.1.54); methylenetetrahydrofolate reductase [NAD(P)H] (EC 1.5.1.20). Genes: metF (ROG8370_01048, A0A1X6YQ23)
  (6S)-5-methyl-5,6,7,8-tetrahydrofolate + NAD(+) = (6R)-5,10-methylene-5,6,7,8-tetrahydrofolate + NADH + H(+) [RHEA:19821]
Member: formate--tetrahydrofolate ligase (EC 6.3.4.3). Genes: fhs (ROG8370_03699, A0A1X7ABL5)
  (6S)-5,6,7,8-tetrahydrofolate + formate + ATP = (6R)-10-formyltetrahydrofolate + ADP + phosphate [RHEA:20221]
Member: methenyltetrahydrofolate cyclohydrolase (EC 3.5.4.9); methylenetetrahydrofolate dehydrogenase (NADP(+)) (EC 1.5.1.5). Genes: folD (ROG8370_03698, A0A1X7ADA8)
  (6R)-5,10-methenyltetrahydrofolate + H2O = (6R)-10-formyltetrahydrofolate + H(+) [RHEA:23700]
  (6R)-5,10-methylene-5,6,7,8-tetrahydrofolate + NADP(+) = (6R)-5,10-methenyltetrahydrofolate + NADPH [RHEA:22812]
